One subsystem of AGORA2 Megamonas funiformis YIT 11815, a genome-scale metabolic model of Megamonas funiformis YIT 11815, version 2.01: 23 reactions and 12 genes.
Reactions are grouped by the subsystem they have in other AGORA2 strains.

1. dihydroxy-acid dehydratase (2,3-dihydroxy-3-methylbutanoate), EC 4.2.1.9
   (R)-2,3-Dihydroxy-3-methylbutanoate -> 3-methyl-2-oxobutanoate + H2O  (cytoplasm)
   Genes: 742816.3.1916.peg
   MetaNetX MNXR68691

2. 3-methyl-2-oxobutanoate synthase, EC 2.3.3.13, 4.1.3.12
   3-Carboxy-3-hydroxy-4-methylpentanoate + CoA + H+ <-> 3-methyl-2-oxobutanoate + Acetyl-CoA + H2O  (cytoplasm)
   Genes: 742816.3.1917.peg
   MetaNetX MNXR3135

3. Valine Transaminase, EC 2.6.1.42, 2.6.1.6
   2-Oxoglutarate + L-valine <-> 3-methyl-2-oxobutanoate + L-glutamate  (cytoplasm)
   Genes: 742816.3.1232_18.peg
   KEGG R01214; MetaNetX MNXR96230

4. Isoleucine Transaminase, EC 2.6.1.42
   2-Oxoglutarate + L-isoleucine <-> 3-methyl-2-oxopentanoate + L-glutamate  (cytoplasm)
   Genes: 742816.3.1232_18.peg
   Rhea 24804; KEGG R02199; MetaNetX MNXR96228

5. 2-oxoisovalerate dehydrogenase (acylating; 3-methyl-2-oxopentanoate), EC 1.2.1.25
   3-methyl-2-oxopentanoate + CoA + NAD+ -> 2-methylbutanoyl-CoA(4-) + CO2 + NADH  (cytoplasm)
   MetaNetX MNXR79602

6. Leucine Transaminase, EC 2.6.1.42, 2.6.1.6, 2.6.1.67
   2-Oxoglutarate + L-leucine <-> 4-methyl-2-oxopentanoate + L-glutamate  (cytoplasm)
   Genes: 742816.3.1232_18.peg
   Rhea 18324; KEGG R01090; MetaNetX MNXR96229

7. 2-oxoisovalerate dehydrogenase (acylating; 4-methyl-2-oxopentaoate), EC 1.2.1.25
   4-methyl-2-oxopentanoate + CoA + NAD+ <-> CO2 + Isovaleryl-CoA + NADH  (cytoplasm)
   MetaNetX MNXR3955

8. (2R,3S)-3-methylmalate:NAD+ oxidoreductase
   D-erythro-3-Methylmalate + NAD+ -> 2-Oxobutanoate + CO2 + NADH  (cytoplasm)
   Genes: 742816.3.1921.peg

9. (S)-2-Aceto-2-hydroxybutanoate pyruvate-lyase (carboxylating), EC 2.2.1.6
   2-Oxobutanoate + Hydroxy ethyl Thiamin diphosphate <-> (S)-2-Aceto-2-hydroxybutanoate + Thiamine diphosphate  (cytoplasm)
   Genes: 742816.3.100_7.peg or 742816.3.101_6.peg
   MetaNetX MNXR79679

10. (S)-2-Aceto-2-hydroxybutanoate isomerase, EC 1.1.1.86, 5.4.99.3
   (S)-2-Aceto-2-hydroxybutanoate <-> (R)-3-Hydroxy-3-methyl-2-oxopentanoate  (cytoplasm)
   Genes: g.27486.CDS.190 or g.27486.CDS.190
   MetaNetX MNXR76597

11. (R)-2,3-Dihydroxy-3-methylpentanoate:NADP+ oxidoreductase, EC 1.1.1.86
   (R)-2,3-Dihydroxy-3-methylpentanoate + NADP+ <-> (R)-3-Hydroxy-3-methyl-2-oxopentanoate + H+ + NADPH  (cytoplasm)
   Genes: g.27486.CDS.190 or g.27486.CDS.190
   MetaNetX MNXR83171

12. ketol-acid reductoisomerase (2-Acetolactate), EC 1.1.1.86
   (S)-2-Aceto-2-hydroxybutanoate + H+ + NADPH <-> (R)-2,3-Dihydroxy-3-methylpentanoate + NADP+  (cytoplasm)
   Genes: 742816.3.102.peg

13. Dihydroxy-acid dehydratase (2,3-dihydroxy-3-methylpentanoate), EC 4.2.1.9
   (R)-2,3-Dihydroxy-3-methylpentanoate -> 3-methyl-2-oxopentanoate + H2O  (cytoplasm)
   Genes: 742816.3.1916.peg
   MetaNetX MNXR79704

14. pyruvatethiamin diphosphate acetaldehydetransferase, EC 2.2.1.6
   H+ + Pyruvate + Thiamine diphosphate -> CO2 + Hydroxy ethyl Thiamin diphosphate  (cytoplasm)
   Genes: 742816.3.peg.100 or 742816.3.peg.101
   MetaNetX MNXR73600

15. 2-Acetolactate pyruvate-lyase (carboxylating), EC 2.2.1.6
   (S)-2-Acetolactate + Thiamine diphosphate <-> Hydroxy ethyl Thiamin diphosphate + Pyruvate  (cytoplasm)
   Genes: 742816.3.100_7.peg or 742816.3.101_6.peg
   MetaNetX MNXR70454

16. 3-isopropylmalate dehydrogenase (EC 1.1.1.85)
   3-Carboxy-2-hydroxy-4-methylpentanoate + NAD+ <-> 3-Carboxy-4-methyl-2-oxopentanoate + H+ + NADH  (cytoplasm)
   Genes: 742816.3.1921.peg
   MetaNetX MNXR3132

17. 2-Oxo-4-methyl-3-carboxypentanoate decarboxylation, EC 1.1.1.85
   3-Carboxy-4-methyl-2-oxopentanoate + H+ -> 4-methyl-2-oxopentanoate + CO2  (cytoplasm)
   MetaNetX MNXR3962

18. 3-isopropylmalate dehydratase, EC 4.2.1.33
   3-Carboxy-2-hydroxy-4-methylpentanoate <-> 2-Isopropylmaleate + H2O  (cytoplasm)
   Genes: 742816.3.1919_15.peg or 742816.3.1920_16.peg
   MetaNetX MNXR3134

19. 2-isopropylmalate hydratase, EC 4.2.1.33
   2-Isopropylmaleate + H2O <-> 3-Carboxy-3-hydroxy-4-methylpentanoate  (cytoplasm)
   Genes: 742816.3.1919_15.peg or 742816.3.1920_16.peg
   MetaNetX MNXR3133

20. ketol-acid reductoisomerase (2,3-dihydroxy-3-methylbutanoate), EC 1.1.1.86
   (R)-2,3-Dihydroxy-3-methylbutanoate + NADP+ <-> (S)-2-Acetolactate + H+ + NADPH  (cytoplasm)
   Genes: 742816.3.102.peg
   MetaNetX MNXR69294

21. (S)-2-Acetolactate isomerase, EC 5.4.99.3, 1.1.1.86
   (S)-2-Acetolactate <-> 2-Oxo-3-hydroxyisovalerate  (cytoplasm)
   Genes: 742816.3.102.peg
   MetaNetX MNXR74397

22. ketol-acid reductoisomerase (2,3-dihydroxy-3-methylbutanoate), EC 1.1.1.86
   (R)-2,3-Dihydroxy-3-methylbutanoate + NADP+ <-> 2-Oxo-3-hydroxyisovalerate + H+ + NADPH  (cytoplasm)
   Genes: 742816.3.102.peg
   MetaNetX MNXR74267

23. Methylmalonyl Coenzyme A Decarboxylase, EC 4.1.1.9
   H+ + (S)-methylmalonyl-CoA(5-) -> CO2 + Propanoyl-CoA  (cytoplasm)
   MetaNetX MNXR74464

Subsystem: Valine, leucine, and isoleucine metabolism